A KEGG organism pathway
Organism: Amedibacterium intestinale JCM 30884 (Prokaryotes > Bacteria > other Bacillota > Amedibacterium)
Projected from a reference pathway through KEGG orthologs, so not all of it need apply to this organism.

Reactions
  Dihydropteroate => Dihydrofolate. ATP + Dihydropteroate + L-Glutamate <=> ADP + Orthophosphate + Dihydrofolate (R02237, EC 6.3.2.12, 6.3.2.17). Catalysed by dihydrofolate synthase / folylpolyglutamate synthase: folC (Aargi30884_21940).
  Dihydrofolate <=> Tetrahydrofolate. Tetrahydrofolate + NAD+ <=> Dihydrofolate + NADH + H+ (R00936, EC 1.5.1.3). Catalysed by dihydrofolate reductase: folA (Aargi30884_10800); dihydrofolate reductase (trimethoprim resistance protein): Aargi30884_28250, Aargi30884_29140.
  Dihydrofolate <=> Tetrahydrofolate. Tetrahydrofolate + NADP+ <=> Dihydrofolate + NADPH + H+ (R00939, EC 1.5.1.3). Catalysed by dihydrofolate reductase: folA; dihydrofolate reductase (trimethoprim resistance protein): Aargi30884_28250, Aargi30884_29140.
  GTP => 2,5-Diamino-6-(5-phospho-D-ribosylamino)pyrimidin-4(3H)-one. GTP + 4 H2O <=> Formate + 2,5-Diamino-6-(5-phospho-D-ribosylamino)pyrimidin-4(3H)-one + 2 Orthophosphate (R00425, EC 3.5.4.25). Catalysed by 3,4-dihydroxy 2-butanone 4-phosphate synthase / GTP cyclohydrolase II: ribA (Aargi30884_20920).
  GTP => (8S)-3',8-Cyclo-7,8-dihydroguanosine 5'-triphosphate. GTP + S-Adenosyl-L-methionine + Reduced acceptor <=> (8S)-3',8-Cyclo-7,8-dihydroguanosine 5'-triphosphate + 5'-Deoxyadenosine + L-Methionine + Acceptor (R09394, EC 4.1.99.22). Catalysed by GTP 3',8-cyclase: moaA (Aargi30884_16050).
  (8S)-3',8-Cyclo-7,8-dihydroguanosine 5'-triphosphate => Precursor Z. (8S)-3',8-Cyclo-7,8-dihydroguanosine 5'-triphosphate + H2O <=> Precursor Z + Diphosphate (R11372, EC 4.6.1.17). Catalysed by cyclic pyranopterin monophosphate synthase: moaC (Aargi30884_16060).
  Dihydrofolate <=> Folate. Dihydrofolate + NAD+ <=> Folate + NADH + H+ (R02235, EC 1.5.1.3). Catalysed by dihydrofolate reductase: folA; dihydrofolate reductase (trimethoprim resistance protein): Aargi30884_28250, Aargi30884_29140.
  Folate => Tetrahydrofolate. Tetrahydrofolate + 2 NAD+ <=> Folate + 2 NADH + 2 H+ (R00937, EC 1.5.1.3). Catalysed by dihydrofolate reductase: folA; dihydrofolate reductase (trimethoprim resistance protein): Aargi30884_28250, Aargi30884_29140.
  Tetrahydrofolate <=> THF-L-glutamate. ATP + Tetrahydrofolate + L-Glutamate <=> ADP + Orthophosphate + THF-L-glutamate (R00942, EC 6.3.2.17). Catalysed by dihydrofolate synthase / folylpolyglutamate synthase: folC.
  Folate => Tetrahydrofolate. Tetrahydrofolate + 2 NADP+ <=> Folate + 2 NADPH + 2 H+ (R00940, EC 1.5.1.3). Catalysed by dihydrofolate reductase: folA; dihydrofolate reductase (trimethoprim resistance protein): Aargi30884_28250, Aargi30884_29140.
  Dihydrofolate <=> Folate. Dihydrofolate + NADP+ <=> Folate + NADPH + H+ (R02236, EC 1.5.1.3). Catalysed by dihydrofolate reductase: folA; dihydrofolate reductase (trimethoprim resistance protein): Aargi30884_28250, Aargi30884_29140.
  7,8-Dihydrobiopterin => Tetrahydrobiopterin. Tetrahydrobiopterin + NADP+ <=> 7,8-Dihydrobiopterin + NADPH + H+ (R11765, EC 1.5.1.3). Catalysed by dihydrofolate reductase: folA.
  Molybdoenzyme molybdenum cofactor => Cytidylyl molybdenum cofactor. Molybdoenzyme molybdenum cofactor + CTP <=> Cytidylyl molybdenum cofactor + Diphosphate (R11582, EC 2.7.7.76). Catalysed by molybdenum cofactor cytidylyltransferase: Aargi30884_10930.
  THF-polyglutamate <=> THF-polyglutamate. ATP + THF-polyglutamate(n) + L-Glutamate <=> ADP + Orthophosphate + THF-polyglutamate(n+1) (R04241, EC 6.3.2.17). Catalysed by dihydrofolate synthase / folylpolyglutamate synthase: folC.

Name of this pathway: Folate biosynthesis - Amedibacterium intestinale JCM 30884
KEGG pathway aarg00790
Class: Metabolism > Metabolism of cofactors and vitamins
